Organism: Pseudogymnoascus verrucosus. Proteins placed by automatic annotation (unreviewed entries).

Sub-pathway: D-ribose 5-phosphate from beta-D-ribopyranose
Step 2 of 2: ribokinase (EC 2.7.1.15). Genes: VE01_06113 (A0A1B8GJ44), VE01_05643 (A0A1B8GKP0), VE01_02176 (A0A1B8GVG6)
  D-ribose + ATP = D-ribose 5-phosphate + ADP + H(+) [RHEA:13697]

Pathway: D-ribose degradation (carbohydrate metabolism) in Pseudogymnoascus verrucosus.
